One subsystem of Path2Models BMID000000141766, a genome-scale metabolic model of Thermoanaerobacter brockii subsp. finnii (strain ATCC 43586 / DSM 3389 / AKO-1): 24 reactions and 25 genes.
The model assigns no subsystems; reactions are grouped by the KEGG pathway of their KEGG reaction, so a group may be only a fragment of its pathway. Arrows are two-way because the pipeline did not curate directions.

1. D-fructose-1,6-bisphosphate D-glyceraldehyde-3-phosphate-lyase (glycerone-phosphate-forming), EC 4.1.2.13
   D-fructofuranose 1,6-bisphosphate(4-) ⇌ D-glyceraldehyde 3-phosphate + glycerone phosphate  (intracellular)
   Genes: Thebr_2040 or Thebr_2162
   KEGG R01068, R01070

2. 2-dehydro-3-deoxy-D-gluconate-6-phosphate D-glyceraldehyde-3-phosphate-lyase, EC 4.1.2.-, 4.1.2.14
   pyruvate + D-glyceraldehyde 3-phosphate ⇌ 2-dehydro-3-deoxy-6-phosphonato-D-gluconate(3-)  (intracellular)
   Genes: Thebr_2018 or Thebr_2110 or Thebr_2118
   KEGG R05605

3. ATP:2-dehydro-3-deoxy-D-gluconate 6-phosphotransferase, EC 2.7.1.45
   H(+) + 2-dehydro-3-deoxy-6-phosphonato-D-gluconate(3-) + ADP ⇌ ATP + 2-dehydro-3-deoxy-D-gluconate  (intracellular)
   Genes: Thebr_2019
   KEGG R01541

4. 2-deoxy-D-ribose-5-phosphate acetaldehyde-lyase (D-glyceraldehyde-3-phosphate-forming), EC 4.1.2.4
   D-glyceraldehyde 3-phosphate + acetaldehyde ⇌ 2-deoxy-D-ribofuranose 5-phosphate(2-)  (intracellular)
   Genes: Thebr_1392
   KEGG R01066

5. R02750, EC 2.7.1.15
   H(+) + 2-deoxy-D-ribofuranose 5-phosphate(2-) + ADP ⇌ ATP + Deoxyribose  (intracellular)
   Genes: Thebr_2087
   KEGG R02750

6. 2-deoxy-D-ribose 1-phosphate 1,5-phosphomutase, EC 5.4.2.7
   2-deoxy-alpha-D-ribose 1-phosphate(2-) ⇌ 2-deoxy-D-ribofuranose 5-phosphate(2-)  (intracellular)
   Genes: Thebr_1874
   KEGG R02749

7. Sedoheptulose-7-phosphate:D-glyceraldehyde-3-phosphate glycolaldehyde transferase, EC 2.2.1.1
   sedoheptulose 7-phosphate(2-) + D-glyceraldehyde 3-phosphate ⇌ D-xylulose 5-phosphate(2-) + D-ribose 5-phosphate  (intracellular)
   Genes: Thebr_0504 or Thebr_0505
   KEGG R01641

8. ATP:D-ribose-5-phosphate diphosphotransferase, EC 2.7.6.1
   H(+) + AMP + 5-phosphoribosyl diphosphate ⇌ ATP + D-ribose 5-phosphate  (intracellular)
   Genes: Thebr_0168
   KEGG R01049

9. D-Ribose 1,5-phosphomutase, EC 5.4.2.2, 5.4.2.7
   alpha-D-ribose 1-phosphate(2-) ⇌ D-ribose 5-phosphate  (intracellular)
   Genes: Thebr_1874 or Thebr_1593
   KEGG R01057

10. ATP:D-ribose 5-phosphotransferase, EC 2.7.1.15
   H(+) + ADP + D-ribose 5-phosphate ⇌ ATP + beta-D-ribose  (intracellular)
   Genes: Thebr_2087
   KEGG R01051

11. D-ribose-5-phosphate aldose-ketose-isomerase, EC 5.3.1.20, 5.3.1.6
   D-ribulose 5-phosphate(2-) ⇌ D-ribose 5-phosphate  (intracellular)
   Genes: Thebr_2151
   KEGG R01056

12. D-Ribulose-5-phosphate 3-epimerase, EC 5.1.3.1
   D-xylulose 5-phosphate(2-) ⇌ D-ribulose 5-phosphate(2-)  (intracellular)
   Genes: Thebr_1340
   KEGG R01529

13. 6-phospho-D-gluconate:NADP+ 2-oxidoreductase (decarboxylating), EC 1.1.1.-, 1.1.1.44
   CO(2) + D-ribulose 5-phosphate(2-) + NADPH ⇌ 6-phosphonatooxy-D-gluconate + NADP(+)  (intracellular)
   Genes: Thebr_0615 or Thebr_1001 or Thebr_2108
   KEGG R01528

14. ATP:D-Gluconate 6-phosphotransferase, EC 2.7.1.12
   H(+) + 6-phosphonatooxy-D-gluconate + ADP ⇌ ATP + D-gluconate  (intracellular)
   Genes: Thebr_0618
   KEGG R01737

15. D-glucose-6-phosphate:NADP+ 1-oxidoreductase, EC 1.1.1.49
   H(+) + 6-O-phosphono-D-glucono-1,5-lactone + NADPH ⇌ NADP(+) + beta-D-glucose 6-phosphate(2-)  (intracellular)
   Genes: Thebr_1002
   KEGG R00835, R02736

16. alpha-D-Glucose 6-phosphate ketol-isomerase, EC 5.1.3.15, 5.3.1.9
   alpha-D-glucose 6-phosphate(2-) ⇌ beta-D-glucose 6-phosphate(2-)  (intracellular)
   Genes: Thebr_0713
   KEGG R02739

17. D-glyceraldehyde 3-phosphate:NADP+ oxidoreductase, EC 1.2.1.9
   H2O + NADP(+) + D-glyceraldehyde 3-phosphate ⇌ 2 H(+) + 3-phospho-D-glycerate + NADPH  (intracellular)
   Genes: Thebr_0872
   KEGG R01058

18. D-Fructose 6-phosphate:D-glyceraldehyde-3-phosphate glycolaldehyde transferase, EC 2.2.1.1
   D-xylulose 5-phosphate(2-) + D-erythrose 4-phosphate(2-) ⇌ D-glyceraldehyde 3-phosphate + beta-D-fructofuranose 6-phosphate(2-)  (intracellular)
   Genes: Thebr_0504 or Thebr_0505
   KEGG R01067, R01830

19. sedoheptulose-7-phosphate:D-glyceraldehyde-3-phosphate glyceronetransferase, EC 2.2.1.2
   D-erythrose 4-phosphate(2-) + beta-D-fructofuranose 6-phosphate(2-) ⇌ sedoheptulose 7-phosphate(2-) + D-glyceraldehyde 3-phosphate  (intracellular)
   Genes: Thebr_0639
   KEGG R01827, R08575

20. ATP:D-fructose-6-phosphate 1-phosphotransferase, EC 2.7.1.11
   H(+) + D-fructofuranose 1,6-bisphosphate(4-) + ADP ⇌ ATP + beta-D-fructofuranose 6-phosphate(2-)  (intracellular)
   Genes: Thebr_0507 or Thebr_0701 or Thebr_2040
   KEGG R00756, R04779

21. D-Fructose-1,6-bisphosphate 1-phosphohydrolase, EC 3.1.3.11
   H2O + D-fructofuranose 1,6-bisphosphate(4-) ⇌ beta-D-fructofuranose 6-phosphate(2-) + phosphate  (intracellular)
   Genes: Thebr_2040 or Thebr_0507 or Thebr_0701
   KEGG R00762, R04780

22. alpha-D-Glucose 6-phosphate ketol-isomerase, EC 5.3.1.9
   beta-D-fructofuranose 6-phosphate(2-) ⇌ alpha-D-glucose 6-phosphate(2-)  (intracellular)
   Genes: Thebr_0713
   KEGG R02740

23. ADP:D-fructose-6-phosphate 1-phosphotransferase, EC 2.7.1.146
   H(+) + AMP + D-fructofuranose 1,6-bisphosphate(4-) ⇌ ADP + beta-D-fructofuranose 6-phosphate(2-)  (intracellular)
   Genes: Thebr_0507 or Thebr_0701 or Thebr_2040
   KEGG R05805, R09084

24. glyceraldehyde ferredoxin oxidoreductase, EC 1.2.7.5
   H(+) + reduced ferredoxin + D-glycerate ⇌ oxidized ferredoxin + H2O + D-glyceraldehyde  (intracellular)
   Genes: Thebr_0872
   KEGG R08571

Subsystem: Pentose phosphate pathway